Organism: Ochrobactrum quorumnocens. Proteins placed by automatic annotation (unreviewed entries).

Member: ureidoglycolate lyase (EC 4.3.2.3). Genes: allA (F3W84_02720, A0A5N1K2P2)
  (S)-ureidoglycolate = urea + glyoxylate [RHEA:11304]

Pathway: (S)-allantoin degradation (nitrogen metabolism) in Ochrobactrum quorumnocens.
